A KEGG organism pathway
Organism: Anas acuta (northern pintail) (Eukaryotes > Animals > Birds > Anseriformes)
The steps and any description are KEGG's general ones. This genome's genes are matched to them by orthology.
Only part of this genome's gene assignments is listed here.

## Interactions and regulation (reference wiring, genes placed by orthology)
* SUGT1 activates NOD1.
* NOD1 activates ATG16L1 and RIPK2/137861902 [RIPK2].
* ATG16L1 binds ATG5 and ATG12.
* ATG16L1 activates GABARAPL1 group (GABARAPL1, GABARAPL2, MAP1LC3C, MAP1LC3B, MAP1LC3A, 137846417 [MAP1LC]).
* ATG12 activates GABARAPL1 group.
* ATG5 binds ATG12.
* ATG5 activates GABARAPL1 group.
* RIPK2/137861902 [RIPK2] activates TAB1/TAB2/TAB3 and TRAF3.
* TAB1/TAB2/TAB3 binds MAP3K7.
* MAP3K7 activates CHUK/IKBKB, MAPK1, MAPK10/MAPK8/MAPK9 and MAPK13 group (MAPK13, MAPK14, MAPK12, MAPK11) by phosphorylation.
* CHUK/IKBKB phosphorylates NFKBIA.
* NFKBIA dissociates from NFKB1/RELA.
* NFKB1/RELA activates 137845293 [IL1B], IL18, IL6 and 137842180 [CCL5].
* MAPK1 activates JUN by phosphorylation.
* JUN activates 137845293 [IL1B], IL18, IL6 and 137842180 [CCL5].
* MAPK13 group activates JUN by phosphorylation.
* MAPK10/MAPK8/MAPK9 activates JUN by phosphorylation.
* XIAP activates RIPK2/137861902 [RIPK2] by ubiquitination.
* BIRC2 activates RIPK2/137861902 [RIPK2] by ubiquitination.
* CARD9 activates RIPK2/137861902 [RIPK2].
* TRAF2/TRAF5/TRAF6 activates RIPK2/137861902 [RIPK2].
* TNFAIP3 activates RIPK2/137861902 [RIPK2].
* NLRX1 inhibits MAVS.
* MAVS activates TRAF3.
* IRF7 activates 137848183 [IFNA] group (137848183 [IFNA], 137847970 [IFNB], 137848156 [IFNB], 137848171 [IFNB], 137848337 [IFNB]).
* ATP activates P2RX7.
* BCL2 inhibits 137847359 [NLRP1].
* 137847359 [NLRP1] binds 137847264 [PYCARD].
* BCL2L1 inhibits 137847359 [NLRP1].
* Calcium cation activates CASR.
* CASR activates PLCB4/PLCB1/PLCB2.
* PLCB4/PLCB1/PLCB2 activates D-myo-Inositol 1,4,5-trisphosphate.
* D-myo-Inositol 1,4,5-trisphosphate activates ITPR1/ITPR2.
* ITPR1/ITPR2 activates Calcium cation.
* RNASEL activates DHX33.
* DHX33 binds MAVS.
* MAVS binds MFN1/MFN2.
* TLR4 activates TICAM1 and MYD88.
* TICAM1 activates IRF7.
* MYD88 activates IRAK4.
* IRAK4 binds TRAF6.
* 137848183 [IFNA] group activates IFNAR1/IFNAR2.
* IFNAR1/IFNAR2 activates JAK1 and TYK2.
* JAK1 binds TYK2.
* JAK1 activates STAT1/STAT2.
* NAMPT activates CYBB.
* CYBB binds CYBA.
* L-Homocysteine activates CYBB.
* RIPK1 activates DNM1L.
* TXNIP binds TXN2/137848142 [TXN].
* NFKBIA activates NFKB1/RELA by dissociation.
* RHOA activates PKN2.
* TBK1 activates IRF7 and NFKB1/RELA.
* NFKB1/RELA activates 137848183 [IFNA] group.

## Genes
* RNASEL (137860154): ribonuclease L [K01165]
* CTSB (137854912): cathepsin B [K01363; EC 3.4.22.1]
* BCL2 (137850650): apoptosis regulator Bcl-2 [K02161]
* FADD (137857723): FAS-associated death domain protein [K02373]
* NFKB1 (137856445): nuclear factor NF-kappa-B p105 subunit [K02580]
* RIPK1 (137850677): receptor-interacting serine/threonine-protein kinase 1 [K02861; EC 2.7.11.1]
* TRAF2 (137842759): TNF receptor-associated factor 2 [K03173; EC 2.3.2.27]
* TRAF3 (137856865): TNF receptor-associated factor 3 [K03174]
* TRAF6 (137857755): TNF receptor-associated factor 6 [K03175; EC 2.3.2.27]
* PANX1 (137849601): pannexin 1 [K03443]
* NAMPT (137849802): nicotinamide phosphoribosyltransferase [K03462; EC 2.4.2.12]
* TXN2 (137847091): thioredoxin [K03671]
* 137848142: thioredoxin [K03671]
* MAPK1 (137841209): mitogen-activated protein kinase 1/3 [K04371; EC 2.7.11.24]
* TAB1 (137847898): TAK1-binding protein 1 [K04403]
* TAB2 (137854074): TAK1-binding protein 2 [K04404]
* MAP3K7 (137854480): mitogen-activated protein kinase kinase kinase 7 [K04427; EC 2.7.11.25]
* MAPK10 (137855884): mitogen-activated protein kinase 8/9/10 (c-Jun N-terminal kinase) [K04440; EC 2.7.11.24]
* MAPK8 (137859146): mitogen-activated protein kinase 8/9/10 (c-Jun N-terminal kinase) [K04440; EC 2.7.11.24]
* MAPK9 (137864023): mitogen-activated protein kinase 8/9/10 (c-Jun N-terminal kinase) [K04440; EC 2.7.11.24]
* MAPK13 (137844183): p38 MAP kinase [K04441; EC 2.7.11.24]
* MAPK14 (137844185): p38 MAP kinase [K04441; EC 2.7.11.24]
* MAPK12 (137849723): p38 MAP kinase [K04441; EC 2.7.11.24]
* MAPK11 (137849724): p38 MAP kinase [K04441; EC 2.7.11.24]
* JUN (137860570): transcription factor AP-1 [K04448]
* CHUK (137859128): inhibitor of nuclear factor kappa-B kinase subunit alpha [K04467; EC 2.7.11.10]
* RHOA (137862711): Ras homolog gene family, member A [K04513]
* 137845293: interleukin 1 beta [K04519]
* BCL2L1 (137865184): Bcl-2-like 1 (apoptosis regulator Bcl-X) [K04570]
* CASR (137864643): calcium-sensing receptor [K04612]
* XIAP (137863834): E3 ubiquitin-protein ligase XIAP [K04725; EC 2.3.2.27]
* MYD88 (137852063): myeloid differentiation primary response protein MyD88 [K04729]
* IRAK4 (137849617): interleukin-1 receptor-associated kinase 4 [K04733; EC 2.7.11.1]
* NFKBIA (137857160): NF-kappa-B inhibitor alpha [K04734]
* RELA (137846778): transcription factor p65 [K04735]
* ITPR1 (137862730): inositol 1,4,5-triphosphate receptor type 1 [K04958]
* ITPR2 (137842213): inositol 1,4,5-triphosphate receptor type 2 [K04959]
* 137842212: transient receptor potential cation channel subfamily V member 2 [K04971]
* TRPM7 (137863082): transient receptor potential cation channel subfamily M member 7 [K04982; EC 2.7.11.1]
* IFNAR1 (137859691): interferon receptor 1 [K05130]
* IFNAR2 (137859696): interferon receptor 2 [K05131]
* P2RX7 (137841245): P2X purinoceptor 7 [K05220]
* IL6 (137852432): interleukin 6 [K05405]
* TBK1 (137849560): TANK-binding kinase 1 [K05410; EC 2.7.11.10]
* 137848183: interferon alpha [K05414]
* 137847970: interferon-like [K05415]
* 137848156: interferon [K05415]
* 137848171: interferon-like [K05415]
* 137848337: interferon-like [K05415]
* IL18 (137843749): interleukin 18 [K05482]
* TICAM1 (137844774): toll-like receptor adapter molecule 1 [K05842]
* PLCB4 (137853248): phosphatidylinositol phospholipase C, beta [K05858; EC 3.1.4.11]
* PLCB1 (137853249): phosphatidylinositol phospholipase C, beta [K05858; EC 3.1.4.11]
* PLCB2 (137857321): phosphatidylinositol phospholipase C, beta [K05858; EC 3.1.4.11]
* VDAC1 (137864123): voltage-dependent anion channel protein 1 [K05862]
* MFN2 (137843490): mitofusin 2 [K06030; EC 3.6.5.-]
* PRKCD (137862593): novel protein kinase C delta type [K06068; EC 2.7.11.13]
* YWHAE (137842411): 14-3-3 protein epsilon [K06630]
* IKBKB (137845183): inhibitor of nuclear factor kappa-B kinase subunit beta [K07209; EC 2.7.11.10]
* CYBA (137861952): cytochrome b-245, alpha polypeptide [K08009]
* ATG12 (137847627): ubiquitin-like protein ATG12 [K08336]
* ATG5 (137854430): autophagy-related protein 5 [K08339]
* GABARAPL1 (137841200): GABA(A) receptor-associated protein [K08341]
* GABARAPL2 (137861816): GABA(A) receptor-associated protein [K08341]
* NOD1 (137852611): nucleotide-binding oligomerization domain-containing protein 1 [K08727]
* RIPK2 (137851265): receptor-interacting serine/threonine-protein kinase 2 [K08846; EC 2.7.11.1]
* 137861902: receptor-interacting serine/threonine-protein kinase 2 [K08846; EC 2.7.11.1]
* IRF7 (137857680): interferon regulatory factor 7 [K09447]
* TRAF5 (137853608): TNF receptor-associated factor 5 [K09849]
* TLR4 (137842631): toll-like receptor 4 [K10160]
* 137846417: microtubule-associated protein 1 light chain [K10435]
* MAP1LC3C (137853677): microtubule-associated protein 1 light chain [K10435]
* MAP1LC3B (137862113): microtubule-associated protein 1 light chain [K10435]
* MAP1LC3A (137865682): microtubule-associated protein 1 light chain [K10435]
* JAK1 (137860180): Janus kinase 1 [K11217; EC 2.7.10.2]
* TYK2 (137846429): non-receptor tyrosine-protein kinase TYK2 [K11219; EC 2.7.10.2]
* STAT1 (137858575): signal transducer and activator of transcription 1 [K11220]
* STAT2 (137845870): signal transducer and activator of transcription 2 [K11221]
* TNFAIP3 (137854185): tumor necrosis factor, alpha-induced protein 3 [K11859; EC 3.4.19.12]
* BRCC3 (137863931): BRCA1/BRCA2-containing complex subunit 3 [K11864; EC 3.4.19.-]
* 137842180: C-C motif chemokine 5 [K12499]
* MAVS (137855431): mitochondrial antiviral-signaling protein [K12648]
* TANK (137859039): TRAF family member-associated NF-kappa-B activator [K12650]
* NLRX1 (137843817): NLR family member X1 [K12653]
* TAB3 (137858729): TAK1-binding protein 3 [K12793]
* CARD9 (137842625): caspase recruitment domain-containing protein 9 [K12794]
* SUGT1 (137853345): suppressor of G2 allele of SKP1 [K12795]
* 137847359: NACHT, LRR and PYD domains-containing protein 1 [K12798]
* 137847264: apoptosis-associated speck-like protein containing a CARD [K12799]
* PSTPIP1 (137863042): proline-serine-threonine phosphatase interacting protein 1 [K12804]
* VDAC2 (137859163): voltage-dependent anion channel protein 2 [K15040]
* VDAC3 (137845187): voltage-dependent anion channel protein 3 [K15041]
* BIRC2 (137849887): baculoviral IAP repeat-containing protein 2/3 [K16060]
* DNM1L (137845322): dynamin 1-like protein [K17065; EC 3.6.5.5]
* DHX33 (137842019): ATP-dependent RNA helicase DHX33 [K17820; EC 5.6.2.6]
* ATG16L1 (137860890): autophagy-related protein 16-1 [K17890]
* MCU (137859271): calcium uniporter protein, mitochondrial [K20858]
* NEK7 (137860005): serine/threonine-protein kinase Nek7 [K20876; EC 2.7.11.34]
* 137846436: guanylate-binding protein 1-like isoform X1 [K20899]
* TXNIP (137845611): thioredoxin-interacting protein [K20910]
* TP53BP1 (137863011): tumor suppressor p53-binding protein 1 [K20915]
* MFN1 (137861351): mitofusin 1 [K21356; EC 3.6.5.-]
* CYBB (137858596): NADPH oxidase 2 [K21421; EC 1.-.-.-]
* PKN2 (137860317): serine/threonine-protein kinase N2 [K23691; EC 2.7.11.13]

This pathway is NOD-like receptor signaling pathway - Anas acuta (northern pintail).
KEGG pathway aacu04621
Class: Organismal Systems > Immune system
